# Phenylalanine, tyrosine and tryptophan biosynthesis - Lycium barbarum (goji berry)
KEGG pathway lbb00400
Organism: Lycium barbarum (goji berry) (Eukaryotes > Plants > Eudicots > Nightshade family)
The steps and any description are KEGG's general ones. This genome's genes are matched to them by orthology.
Class: Metabolism > Amino acid metabolism

Shikimate pathway, phosphoenolpyruvate + erythrose-4P => chorismate (module M00022, complete in this genome)
1. Phosphoenolpyruvate + D-Erythrose 4-phosphate => 2-Dehydro-3-deoxy-D-arabino-heptonate 7-phosphate. Phosphoenolpyruvate + D-Erythrose 4-phosphate + H2O <=> 2-Dehydro-3-deoxy-D-arabino-heptonate 7-phosphate + Orthophosphate (R01826, EC 2.5.1.54). Catalysed by 3-deoxy-7-phosphoheptulonate synthase: 132598806, 132625731, 132627551.
2. 2-Dehydro-3-deoxy-D-arabino-heptonate 7-phosphate => 3-Dehydroquinate. 2-Dehydro-3-deoxy-D-arabino-heptonate 7-phosphate <=> 3-Dehydroquinate + Orthophosphate (R03083, EC 4.2.3.4). Catalysed by 3-dehydroquinate synthase: 132621230.
3. 3-Dehydroquinate <=> 3-Dehydroshikimate. 3-Dehydroquinate <=> 3-Dehydroshikimate + H2O (R03084, EC 4.2.1.10). Catalysed by 3-dehydroquinate dehydratase / shikimate dehydrogenase: 132637019, 132608334, 132626864.
4. 3-Dehydroshikimate <=> Shikimate. Shikimate + NADP+ <=> 3-Dehydroshikimate + NADPH + H+ (R02413, EC 1.1.1.25). Catalysed by 3-dehydroquinate dehydratase / shikimate dehydrogenase: 132637019, 132608334, 132626864.
5. Shikimate => Shikimate 3-phosphate. ATP + Shikimate <=> ADP + Shikimate 3-phosphate (R02412, EC 2.7.1.71). Catalysed by shikimate kinase: 132614494.
6. Shikimate 3-phosphate <=> 5-O-(1-Carboxyvinyl)-3-phosphoshikimate. Phosphoenolpyruvate + Shikimate 3-phosphate <=> Orthophosphate + 5-O-(1-Carboxyvinyl)-3-phosphoshikimate (R03460, EC 2.5.1.19). Catalysed by 3-phosphoshikimate 1-carboxyvinyltransferase: 132645720, 132640743.
7. 5-O-(1-Carboxyvinyl)-3-phosphoshikimate => Chorismate. 5-O-(1-Carboxyvinyl)-3-phosphoshikimate <=> Chorismate + Orthophosphate (R01714, EC 4.2.3.5). Catalysed by chorismate synthase: 132613528, 132616023, 132616024.

Tryptophan biosynthesis, chorismate => tryptophan (module M00023, complete in this genome)
1. Chorismate => Anthranilate. Chorismate + Ammonia <=> Anthranilate + Pyruvate + H2O (R00985, EC 4.1.3.27). Catalysed by anthranilate synthase component I: 132605806, 132608945; anthranilate synthase component II: 132637017. Alternatively: Chorismate + L-Glutamine <=> Anthranilate + Pyruvate + L-Glutamate (R00986, EC 4.1.3.27). Catalysed by anthranilate synthase component I: 132605806, 132608945; anthranilate synthase component II: 132637017.
2. Anthranilate <=> N-(5-Phospho-D-ribosyl)anthranilate. N-(5-Phospho-D-ribosyl)anthranilate + Diphosphate <=> Anthranilate + 5-Phospho-alpha-D-ribose 1-diphosphate (R01073, EC 2.4.2.18). Catalysed by anthranilate phosphoribosyltransferase: 132632641, 132601436, 132618968.
3. N-(5-Phospho-D-ribosyl)anthranilate <=> 1-(2-Carboxyphenylamino)-1-deoxy-D-ribulose 5-phosphate (R03509, EC 5.3.1.24). Catalysed by phosphoribosylanthranilate isomerase: 132608933.
4. 1-(2-Carboxyphenylamino)-1-deoxy-D-ribulose 5-phosphate <=> Indoleglycerol phosphate. 1-(2-Carboxyphenylamino)-1-deoxy-D-ribulose 5-phosphate <=> Indoleglycerol phosphate + CO2 + H2O (R03508, EC 4.1.1.48). Catalysed by indole-3-glycerol phosphate synthase: 132632562.
5. Indoleglycerol phosphate <=> L-Tryptophan. L-Serine + Indoleglycerol phosphate <=> L-Tryptophan + D-Glyceraldehyde 3-phosphate + H2O (R02722, EC 4.2.1.20). Catalysed by tryptophan synthase alpha chain: 132645182; tryptophan synthase beta chain: 132628278, 132631764, 132618724; tryptophan synthase beta chain: 132604258.

Phenylalanine biosynthesis, chorismate => arogenate => phenylalanine (module M00910, complete in this genome)
1. Chorismate <=> Prephenate (R01715, EC 5.4.99.5). Catalysed by chorismate mutase: 132621407, 132627122.
2. Prephenate => L-Arogenate. Oxaloacetate + L-Arogenate <=> L-Aspartate + Prephenate (R01731, EC 2.6.1.78). Catalysed by bifunctional aspartate aminotransferase and glutamate/aspartate-prephenate aminotransferase: 132614443. Alternatively: L-Arogenate + 2-Oxoglutarate <=> Prephenate + L-Glutamate (R07276, EC 2.6.1.79). Catalysed by bifunctional aspartate aminotransferase and glutamate/aspartate-prephenate aminotransferase: 132614443.
3. L-Arogenate => L-Phenylalanine. L-Arogenate <=> L-Phenylalanine + H2O + CO2 (R00691, EC 4.2.1.51, 4.2.1.91). Catalysed by arogenate/prephenate dehydratase: 132600528, 132600808, 132636654, 132636656, 132604409, 132625030.

Phenylalanine biosynthesis, chorismate => phenylpyruvate => phenylalanine (module M00024, partly present)
1. Chorismate <=> Prephenate. Reaction R01715 (132621407, 132627122), as in step 1 of module M00910.
2. Prephenate => Phenylpyruvate. Prephenate <=> Phenylpyruvate + H2O + CO2 (R01373, EC 4.2.1.51, 4.2.1.91). Catalysed by arogenate/prephenate dehydratase: 132600528, 132600808, 132636654, 132636656, 132604409, 132625030.
3. Phenylpyruvate <=> L-Phenylalanine. L-Phenylalanine + 2-Oxoglutarate <=> Phenylpyruvate + L-Glutamate (R00694, EC 2.6.1.1, 2.6.1.5, 2.6.1.9). Catalysed by aspartate aminotransferase, chloroplastic: 132636128; tyrosine aminotransferase: 132628881, 132614388, 132617657, 132617934, 132618165, 132602514, 132618985, 132627334; histidinol-phosphate aminotransferase: 132614218; aspartate aminotransferase, cytoplasmic: 132635654, 132603398; aspartate aminotransferase, mitochondrial: 132617837, 132606747; bifunctional aspartate aminotransferase and glutamate/aspartate-prephenate aminotransferase: 132614443.

Further reactions
3-(4-Hydroxyphenyl)pyruvate <=> L-Tyrosine. L-Tyrosine + 2-Oxoglutarate <=> 3-(4-Hydroxyphenyl)pyruvate + L-Glutamate (R00734, EC 2.6.1.1, 2.6.1.5, 2.6.1.9). Catalysed by aspartate aminotransferase, chloroplastic: 132636128; tyrosine aminotransferase: 132628881, 132614388, 132617657, 132617934, 132618165, 132602514, 132618985, 132627334; histidinol-phosphate aminotransferase: 132614218; aspartate aminotransferase, cytoplasmic: 132635654, 132603398; aspartate aminotransferase, mitochondrial: 132617837, 132606747; bifunctional aspartate aminotransferase and glutamate/aspartate-prephenate aminotransferase: 132614443.
L-Arogenate => L-Tyrosine. L-Arogenate + NADP+ <=> L-Tyrosine + CO2 + NADPH + H+ (R00733, EC 1.3.1.78). Catalysed by arogenate dehydrogenase (NADP+), plant: 132611240, 132630626, 132603107, 132623583.
Indoleglycerol phosphate <=> Indole. Indoleglycerol phosphate <=> Indole + D-Glyceraldehyde 3-phosphate (R02340, EC 4.2.1.20). Catalysed by tryptophan synthase alpha chain: 132645182; tryptophan synthase beta chain: 132628278, 132631764, 132618724; tryptophan synthase beta chain: 132604258.
Indole => L-Tryptophan. L-Serine + Indole <=> L-Tryptophan + H2O (R00674, EC 4.2.1.20). Catalysed by tryptophan synthase alpha chain: 132645182; tryptophan synthase beta chain: 132628278, 132631764, 132618724; tryptophan synthase beta chain: 132604258.

Modules complete in this genome
Shikimate pathway, phosphoenolpyruvate + erythrose-4P => chorismate (M00022)
Tryptophan biosynthesis, chorismate => tryptophan (M00023)
Tyrosine biosynthesis, chorismate => arogenate => tyrosine (M00040)
Phenylalanine biosynthesis, chorismate => arogenate => phenylalanine (M00910)
